L-methionine biosynthesis via de novo pathway in Kingella potus

Class: Amino-acid biosynthesis. Proteins placed by automatic annotation (unreviewed entries).

Sub-pathway: L-homoserine from L-aspartate
Step 1 of 3: aspartate kinase (EC 2.7.2.4). Genes: lysC (NCTC13336_02218, A0A377R3C7)
  L-aspartate + ATP = 4-phospho-L-aspartate + ADP [RHEA:23776]
Step 2 of 3: aspartate-semialdehyde dehydrogenase (EC 1.2.1.11). Genes: asd (NCTC13336_00909, A0A377R098)
  L-aspartate 4-semialdehyde + phosphate + NADP(+) = 4-phospho-L-aspartate + NADPH + H(+) [RHEA:24284]

Sub-pathway: O-succinyl-L-homoserine from L-homoserine
Step 1 of 1: homoserine O-succinyltransferase (EC 2.3.1.46). Genes: metX (NCTC13336_02306, A0A377R572)
  L-homoserine + succinyl-CoA = O-succinyl-L-homoserine + CoA [RHEA:22008]

Sub-pathway: L-homocysteine from O-succinyl-L-homoserine
Step 1 of 1. Genes: metZ (NCTC13336_00297, A0A377R198)
  O-succinyl-L-homoserine + hydrogen sulfide = L-homocysteine + succinate [RHEA:27826]

Sub-pathway: L-methionine from L-homocysteine (MetE route)
Step 1 of 1: 5-methyltetrahydropteroyltriglutamate--homocysteine S-methyltransferase (EC 2.1.1.14). Genes: metE (NCTC13336_00639, A0A377R2A5)
  5-methyltetrahydropteroyltri-L-glutamate + L-homocysteine = tetrahydropteroyltri-L-glutamate + L-methionine [RHEA:21196]

Not placed at a step:
Other members. Genes: hom (NCTC13336_01632, A0A377R448)
